Biosynthesis of various antibiotics - Mycetohabitans rhizoxinica
KEGG pathway brh00998
Organism: Mycetohabitans rhizoxinica (Prokaryotes > Bacteria > Betaproteobacteria > Mycetohabitans)
Genes are placed on KEGG's reference pathway by orthology. The organism may not use every step.
Class: Metabolism > Biosynthesis of other secondary metabolites

Reactions
* Anthraniloyl-CoA => 2-Methylquinolin-4-ol. Anthraniloyl-CoA + 2 Malonyl-CoA <=> 2-Methylquinolin-4-ol + 3 CO2 + 3 CoA (R12049, EC 2.3.1.-). Catalysed by acyl carrier protein: RBRH_02618.
* Phosphoenolpyruvate <=> 3-Phosphonopyruvate (R00661, EC 5.4.2.9). Catalysed by phosphoenolpyruvate phosphomutase: RBRH_02824.

Compounds on the reference map, across all species
ATP; Pyruvate; Acetyl-CoA; L-Glutamate; 2-Oxoglutarate; Oxaloacetate; L-Aspartate; FMN; L-Arginine; L-Serine; Phosphoenolpyruvate; L-Ornithine; L-Tyrosine; Malonyl-CoA; D-Fructose 6-phosphate; Nitrite; D-Glucose 6-phosphate; Anthranilate; Isopentenyl diphosphate; 3-Phospho-D-glycerate; Chorismate; Prephenate; D-Erythrose 4-phosphate; Geranylgeranyl diphosphate; L-Aspartate 4-semialdehyde; trans,trans-Farnesyl diphosphate; O-Acetyl-L-serine; O-Phospho-L-serine; 3-(4-Hydroxyphenyl)pyruvate; Puromycin; Pentalenene; Anthraniloyl-CoA; 3-Phosphonopyruvate; Phosphonoacetaldehyde; L-2,3-Diaminopropanoate; N(omega)-Hydroxyarginine; 2-Hydroxyethylphosphonate; (S)-2-Hydroxypropylphosphonate; Fosfomycin; 3'-Keto-3'-deoxy-ATP; 3'-Keto-3'-deoxy-AMP; 3'-Amino-3'-deoxy-AMP; N6,N6,O-Tridemethylpuromycin-5'-phosphate; N-Acetyl-N6,N6,O-tridemethylpuromycin-5'-phosphate; N-Acetyl-N6,O-didemethylpuromycin-5'-phosphate; N-Acetyl-O-demethylpuromycin-5'-phosphate; N-Acetyl-O-demethylpuromycin; N-Acetylpuromycin; Hydroxyurea; Cycloserine; Fumagillin; Aurachin D; 3-Amino-4-hydroxybenzoate; Kanosamine; Kanosamine 6-phosphate; Terpentetriene; Terpentedienyl diphosphate; Pentalen-13-al; Pentalenolactone F; Pentalenolactone D; 1-Deoxy-11-oxopentalenate; Neopentalenolactone D; 1-Deoxy-11beta-hydroxypentalenate; 1-Deoxypentalenate; Pentalenate; Pentalenolactone; O-Ureido-L-serine; O-Ureido-D-serine; 3-Dehydro-D-glucose 6-phosphate; L-Dihydroanticapsin; L-Anticapsin; Bacilysin; 3-[(4R)-4-Hydroxycyclohexa-1,5-dien-1-yl]-2-oxopropanoate; N3-Fumaroyl-L-2,3-diaminopropanoate; Dapdiamide A; Dapdiamide B; Dapdiamide C; 3-{[(2E)-4-Amino-4-oxobut-2-enoyl]amino}-L-alanine; 3-[(1E,4R)-4-Hydroxycyclohex-2-en-1-ylidene]-2-oxopropanoate; (3E)-3-[(1R,5R,6S)-5-Hydroxy-7-oxabicyclo[4.1.0]heptan-2-ylidene]-2-oxopropanoate; 3-[(1R,2S,5R,6S)-5-Hydroxy-7-oxabicyclo[4.1.0]heptan-2-yl]-2-oxopropanoate; Terpentecin; Aurachin B; 4-Hydroxy-2-methyl-3-oxo-4-[(2E,6E)-farnesyl]-3,4-dihydroquinoline 1-oxide; Aurachin C; N-[(2S)-2-Amino-2-carboxyethyl]-L-glutamate; 8-Amino-8-demethylriboflavin; Roseoflavin; 8-Demethyl-8-(methylamino)riboflavin; 8-Demethyl-8-formylriboflavin 5'-phosphate; 8-Carboxy-8-demethylriboflavin 5'-phosphate; 8-Amino-8-demethylriboflavin 5'-phosphate; 2-Methylquinolin-4-ol; Aurachin B epoxide; Aurachin A; Cytidine 5'-{[hydroxy(2-hydroxyethyl)phosphonoyl]phosphate}; Cytidine 5'-({hydroxy[(S)-2-hydroxypropyl]phosphonoyl}phosphate); (2S)-2-Nitrobutanedioate; Cremeomycin; 3-Amino-2-hydroxy-4-methoxybenzoate; 3-Amino-2,4-dihydroxybenzoate; (+)-exo-beta-Bergamotene; Fumagillol; 5-Dehydrofumagillol; 5-Dehydro-6-demethoxyfumagillol; 5-Dehydro-6-demethoxy-6-hydroxyfumagillol; Prefumagillin; Dodecapentaenoyl-[acyl-carrier protein]

Drugs
* Puromycin (USAN)

Related pathways
* Glycolysis / Gluconeogenesis; Citrate cycle (TCA cycle); Pentose phosphate pathway; Arginine biosynthesis; Alanine, aspartate and glutamate metabolism; Glycine, serine and threonine metabolism; Phenylalanine, tyrosine and tryptophan biosynthesis; Phosphonate and phosphinate metabolism; Terpenoid backbone biosynthesis
